Thiamine biosynthesis in Candidatus Methanomethylophilus alvus Mx-05

Genome GCF_003711245.1 (Thermoplasmatota); 10 of 11 orthologous groups present.

- ThiC, 4-amino-2-methyl-5-hydroxymethylpyrimidine (HMP) synthase ThiC (COG0422; EC 4.1.99.17): BKD89_RS08130 (WP_015505529.1, 441 aa)
  5-amino-1-(5-phospho-beta-D-ribosyl)imidazole + S-adenosyl-L-methionine = 4-amino-2-methyl-5-(phosphooxymethyl)pyrimidine + CO + 5'-deoxyadenosine + formate + L-methionine + 3 H(+)
- ThiD, Hydroxymethylpyrimidine/phosphomethylpyrimidine kinase (COG0351; EC 2.7.1.49;EC 2.7.4.7): BKD89_RS03010 (WP_122892417.1, 431 aa)
  4-amino-5-hydroxymethyl-2-methylpyrimidine + ATP = 4-amino-2-methyl-5-(phosphooxymethyl)pyrimidine + ADP + H(+); 4-amino-2-methyl-5-(phosphooxymethyl)pyrimidine + ATP = 4-amino-2-methyl-5-(diphosphooxymethyl)pyrimidine + ADP
- ThiS, Sulfur carrier protein ThiS (COG2104): BKD89_RS04830 (WP_122892446.1, 64 aa)
- ThiE, Thiamine monophosphate synthase (COG0352; EC 2.5.1.3): BKD89_RS02960 (WP_015504487.1, 194 aa), BKD89_RS02985 (WP_015504492.1, 212 aa)
  (1) 2-[(2R,5Z)-2-carboxy-4-methylthiazol-5(2H)-ylidene]ethyl phosphate + 4-amino-2-methyl-5-(diphosphooxymethyl)pyrimidine + 2 H(+) = thiamine phosphate + CO2 + diphosphate. (2) 2-(2-carboxy-4-methylthiazol-5-yl)ethyl phosphate + 4-amino-2-methyl-5-(diphosphooxymethyl)pyrimidine + 2 H(+) = thiamine phosphate + CO2 + diphosphate. (3) 4-methyl-5-(2-phosphooxyethyl)-thiazole + 4-amino-2-methyl-5-(diphosphooxymethyl)pyrimidine + H(+) = thiamine phosphate + diphosphate
- ThiI, Adenylyl- and sulfurtransferase ThiI (COG0301; EC 2.8.1.4): BKD89_RS00830 (WP_015504074.1, 208 aa), BKD89_RS07505 (WP_015505414.1, 287 aa)
  [ThiI sulfur-carrier protein]-S-sulfanyl-L-cysteine + a uridine in tRNA + 2 reduced [2Fe-2S]-[ferredoxin] + ATP + H(+) = [ThiI sulfur-carrier protein]-L-cysteine + a 4-thiouridine in tRNA + 2 oxidized [2Fe-2S]-[ferredoxin] + AMP + diphosphate
- ThiG, Thiazole synthase ThiGH, ThiG subunit (COG2022; EC 2.8.1.10): BKD89_RS02970 (WP_015504489.1, 255 aa)
  [ThiS sulfur-carrier protein]-C-terminal-Gly-aminoethanethioate + 2-iminoacetate + 1-deoxy-D-xylulose 5-phosphate = [ThiS sulfur-carrier protein]-C-terminal Gly-Gly + 2-[(2R,5Z)-2-carboxy-4-methylthiazol-5(2H)-ylidene]ethyl phosphate + 2 H2O + H(+)
- ThiH, 2-iminoacetate synthase ThiH (COG1060; EC 4.1.99.19): BKD89_RS02965 (WP_015504488.1, 388 aa)
  L-tyrosine + S-adenosyl-L-methionine + NADPH = 2-iminoacetate + 4-methylphenol + 5'-deoxyadenosine + L-methionine + NADP(+)
- ThiL, Thiamine monophosphate kinase (COG0611; EC 2.7.4.16): BKD89_RS07255 (WP_122892484.1, 318 aa)
  thiamine phosphate + ATP = thiamine diphosphate + ADP
- ThiM, Hydroxyethylthiazole kinase (COG2145; EC 2.7.1.50): BKD89_RS02990 (WP_048097738.1, 269 aa)
  5-(2-hydroxyethyl)-4-methylthiazole + ATP = 4-methyl-5-(2-phosphooxyethyl)-thiazole + ADP + H(+)
- ThiR, Thiamin biosynthesis enzyme, contains thiamin monophosphate synthase domain (COG1992): BKD89_RS03010 (WP_122892417.1, 431 aa)
Not found in this genome: ThiN (COG1564)
